EMBL GEMs Pseudonocardia autotrophica DSM 43083: Lysine metabolism
Organism: Pseudonocardia autotrophica DSM 43083
6 reactions and 8 genes.
The model file names no subsystems; reactions are grouped by the subsystem or pathway that their identifiers have in BiGG, VMH, KEGG or MetaCyc, so a group may be only a fragment of its pathway.

- L-Lysine + O2 → CO2 + H+ + H2O + 5-Aminopentanamide in the cytosol. Lysine oxygenase (EC 1.13.12.2), encoded by WP_073575629.1.
- H2O + 5-Aminopentanamide → 5-Aminopentanoate + Ammonia in the cytosol. APENTAMAH (EC 3.5.1.30), encoded by WP_073575628.1.
- 2-Oxoglutarate + 5-Aminopentanoate ⇌ L-Glutamate + 5-Oxopentanoate in the cytosol. 5-aminopentanoate:2-oxoglutarate aminotransferase (EC 2.6.1.48), encoded by WP_073577753.1.
- H2O + NAD+ + 5-Oxopentanoate → 2 H+ + NADH + Glutarate in the cytosol. Glutarate-semialdehyde:NAD+ oxidoreductase (EC 1.2.1.20), encoded by WP_073574486.1 or WP_073574801.1 or WP_073577448.1 or WP_073578435.1.
- ATP + CoA + Glutarate → ADP + Phosphate + Glutaryl-CoA in the cytosol. Glutaryl-CoA synthetase (EC 6.2.1.6), no gene assigned.
- FAD + H+ + Glutaryl-CoA → Crotonoyl-CoA + CO2 + FADH2 in the cytosol. Glutaryl-CoA dehydrogenase (citosol) (EC 1.3.99.7), encoded by WP_073577909.1.

Genes: WP_073575628.1, WP_073577753.1, WP_073577909.1, WP_073575629.1, WP_073574486.1, WP_073574801.1, WP_073577448.1, WP_073578435.1